# Protein modification > acetylation > NatA N-terminal acetylase complex

Organism: Capsicum annuum
Source: MapMan bin assignment (PLAZA 5.0)

Protein modification > acetylation > NatA N-terminal acetylase complex > catalytic component NAA10 (1):
- CAN.G909.3

Protein modification > acetylation > NatA N-terminal acetylase complex > auxiliary component NAA15 (2):
- CAN.G395.20
- CAN.G438.51

Identifier: 18.2.1
Parent bin: Protein modification > acetylation
Child terms with annotated genes: Protein modification > acetylation > NatA N-terminal acetylase complex > catalytic component NAA10 (1); Protein modification > acetylation > NatA N-terminal acetylase complex > auxiliary component NAA15 (2)
